Selenocysteinyl-tRNA(Sec) biosynthesis in Paraconexibacter algicola

Class: Aminoacyl-tRNA biosynthesis. Proteins placed by automatic annotation (unreviewed entries).

Sub-pathway: L-seryl-tRNA(Sec) from L-serine and tRNA(Sec)
Step 1 of 1: serine--tRNA ligase (EC 6.1.1.11). Genes: serS (C7Y72_02560, A0A2T4UHE0)
  tRNA(Ser) + L-serine + ATP = L-seryl-tRNA(Ser) + AMP + diphosphate + H(+) [RHEA:12292]
  tRNA(Sec) + L-serine + ATP = L-seryl-tRNA(Sec) + AMP + diphosphate + H(+) [RHEA:42580]
